# Nitrotoluene degradation - Altererythrobacter epoxidivorans
KEGG pathway aep00633
Organism: Altererythrobacter epoxidivorans (Prokaryotes > Bacteria > Alphaproteobacteria > Altererythrobacter)
The steps and any description are KEGG's general ones. This genome's genes are matched to them by orthology.
Class: Metabolism > Xenobiotics biodegradation and metabolism

Reactions:
- Trinitrotoluene => 4-Hydroxylamino-2,6-dinitrotoluene. Trinitrotoluene + 2 NADPH + 2 H+ <=> 4-Hydroxylamino-2,6-dinitrotoluene + 2 NADP+ + H2O (R08014, EC 1.-.-.-). Catalysed by N-ethylmaleimide reductase: AMC99_02056.
- Trinitrotoluene => 4-Hydroxylamino-2,6-dinitrotoluene. Trinitrotoluene + 2 NADH + 2 H+ <=> 4-Hydroxylamino-2,6-dinitrotoluene + 2 NAD+ + H2O (R08017, EC 1.-.-.-). Catalysed by N-ethylmaleimide reductase: AMC99_02056.
- Trinitrotoluene => 2-Hydroxylamino-4,6-dinitrotoluene. Trinitrotoluene + 2 NADH + 2 H+ <=> 2-Hydroxylamino-4,6-dinitrotoluene + 2 NAD+ + H2O (R08042, EC 1.-.-.-). Catalysed by N-ethylmaleimide reductase: AMC99_02056.
